Organism: Paracoccus lichenicola. Proteins placed by automatic annotation (unreviewed entries).

Sub-pathway: 3-deoxy-D-manno-octulosonate from D-ribulose 5-phosphate
Step 2 of 3: 3-deoxy-8-phosphooctulonate synthase (EC 2.5.1.55). Genes: kdsA (GIY56_00700, A0A6L6HK77)
  D-arabinose 5-phosphate + phosphoenolpyruvate + H2O = 3-deoxy-alpha-D-manno-2-octulosonate-8-phosphate + phosphate [RHEA:14053]

Pathway: 3-deoxy-D-manno-octulosonate biosynthesis (carbohydrate biosynthesis) in Paracoccus lichenicola.
